A KEGG organism pathway
Organism: Bison bison bison (American bison) (Eukaryotes > Animals > Mammals > Artiodactyla)
Derived from the reference map by orthology, which does not show that the pathway is active here.

## Interactions and regulation (reference wiring, genes placed by orthology)
RFNG/MFNG activates and inhibits NOTCH2 group (NOTCH2, NOTCH3, NOTCH4, 105001803 [NOTCH1]).
NOTCH2 group activates DTX4 group (DTX4, DTX3L, DTX3, DTX2).
NOTCH2 group is linked to RBPJ/RBPJL via Notch intracellular domain.
RBPJ/RBPJL induces expression of HES1/HES5, PTCRA and HEY2/HEYL/HEY1.
RBPJ/RBPJL binds SNW1.
DLL4/DLL1/DLL3 activates NOTCH2 group.
JAG1 activates and inhibits NOTCH2 group.
ADAM17 activates NOTCH2 group.
NUMBL/NUMB inhibits NOTCH2 group.
ITCH inhibits NOTCH2 group by ubiquitination.
The complex of APH1A/APH1B + PSEN1/PSEN2 + PSENEN + NCSTN activates NOTCH2 group.
The complex of EP300 group (EP300, KAT2A, KAT2B, 104988985 [EP300]) + MAML3/MAML1/MAML2 activates RBPJ/RBPJL.
DVL2/DVL1/DVL3 inhibits NOTCH2 group.
SPEN inhibits RBPJ/RBPJL.
The complex of HDAC1/HDAC2 + CTBP2 inhibits RBPJ/RBPJL.
HES1 inhibits RBPJ/RBPJL.
The complex of HDAC1/HDAC2 + TLE3 group (TLE3, TLE4, TLE1, TLE2, TLE6, 104996742 [GRO]) inhibits RBPJ/RBPJL.
The complex of HDAC1/HDAC2 + CIRSR + NCOR2 inhibits RBPJ/RBPJL.
ATXN1/ATXN1L inhibits RBPJ/RBPJL.

## Genes
DVL2 (104994043): segment polarity protein dishevelled [K02353]
DVL1 (104996096): segment polarity protein dishevelled [K02353]
DVL3 (105000041): segment polarity protein dishevelled [K02353]
105001803: Notch 1 [K02599]
CTBP2 (105002754): C-terminal-binding protein 2 [K04496; EC 1.1.1.428]
TLE3 (104984646): groucho [K04497]
104996742: groucho [K04497]
TLE4 (104996778): groucho [K04497]
TLE1 (104996786): groucho [K04497]
TLE2 (105005591): groucho [K04497]
TLE6 (105005593): groucho [K04497]
EP300 (104981243): histone acetyltransferase p300 [K04498; EC 2.3.1.48]
104988985: CREB-binding protein [K04498; EC 2.3.1.48]
PSEN1 (105000100): presenilin 1 [K04505; EC 3.4.23.-]
PSEN2 (104997905): presenilin 2 [K04522; EC 3.4.23.-]
ITCH (104999328): E3 ubiquitin-protein ligase Itchy homolog [K05632; EC 2.3.2.26]
RFNG (105000596): beta-1,3-N-acetylglucosaminyltransferase radical fringe [K05948; EC 2.4.1.222]
MFNG (105003417): beta-1,3-N-acetylglucosaminyltransferase manic fringe [K05948; EC 2.4.1.222]
DLL4 (104994422): delta [K06051]
DLL1 (104994857): delta [K06051]
DLL3 (104995344): delta [K06051]
JAG1 (104984488): protein jagged-1 [K06052]
RBPJ (104988570): recombining binding protein suppressor of hairless [K06053]
RBPJL (104998446): recombining binding protein suppressor of hairless [K06053]
HES1 (104984587): transcription factor HES-1 [K06054]
HES5 (104996081): hairy and enhancer of split 5 [K06055]
PTCRA (105005291): pre T-cell antigen receptor alpha [K06056]
NUMBL (104995364): numb [K06057]
NUMB (105000098): numb [K06057]
DTX4 (104983635): E3 ubiquitin-protein ligase DTX4 [K06058; EC 2.3.2.27]
DTX3L (104984508): E3 ubiquitin-protein ligase DTX3L [K06058; EC 2.3.2.27]
DTX3 (104988127): probable E3 ubiquitin-protein ligase DTX3 isoform X1 [K06058; EC 2.3.2.27]
DTX2 (104998961): probable E3 ubiquitin-protein ligase DTX2 [K06058; EC 2.3.2.27]
ADAM17 (104997349): disintegrin and metalloproteinase domain-containing protein 17 [K06059; EC 3.4.24.86]
MAML3 (104981304): mastermind [K06061]
MAML1 (104981753): mastermind [K06061]
MAML2 (105004504): mastermind [K06061]
KAT2A (104990446): LOW QUALITY PROTEIN: histone acetyltransferase KAT2A [K06062; EC 2.3.1.48]
KAT2B (105000751): histone acetyltransferase KAT2B [K06062; EC 2.3.1.48]
SNW1 (104991792): SNW domain-containing protein 1 [K06063]
NCOR2 (104989664): nuclear receptor co-repressor 2 [K06065]
CIRSR (105002947): CBF1 interacting corepressor [K06066]
HDAC1 (104986379): histone deacetylase 1 [K06067; EC 3.5.1.98]
HDAC2 (105000631): histone deacetylase 2 [K06067; EC 3.5.1.98]
PSENEN (104995253): presenilin enhancer 2 [K06170]
NCSTN (104993574): nicastrin [K06171]
APH1A (104987678): gamma-secretase subunit APH-1 [K06172]
APH1B (104988775): gamma-secretase subunit APH-1 [K06172]
HEY2 (105004356): hairy and enhancer of split related with YRPW motif [K09091]
HEYL (105004934): hairy and enhancer of split related with YRPW motif [K09091]
HEY1 (105005417): hairy and enhancer of split related with YRPW motif [K09091]
NOTCH2 (104983369): Notch 2 [K20994]
NOTCH3 (104984327): Notch 3 [K20995]
NOTCH4 (104983974): Notch 4 [K20996]
ATXN1 (104995091): ataxin-1 [K23616]
ATXN1L (104996632): ataxin-1 [K23616]
SPEN (104996108): Msx2-interacting protein [K25100]

Name of this pathway: Notch signaling pathway - Bison bison bison (American bison)
KEGG pathway bbis04330
Class: Environmental Information Processing > Signal transduction
